A KEGG organism pathway
Organism: Nocardioides panacisoli (Prokaryotes > Bacteria > Actinomycetota > Nocardioides)
The steps and any description are KEGG's general ones. This genome's genes are matched to them by orthology.

Reactions
- dTDP-glucose => dTDP-4-oxo-6-deoxy-D-glucose. dTDP-glucose <=> dTDP-4-oxo-6-deoxy-D-glucose + H2O (R06513, EC 4.2.1.46). Catalysed by dTDP-glucose 4,6-dehydratase: rfbB (KUV85_16815).
- dTDP-6-deoxy-beta-L-talose <=> dTDP-L-rhamnose (R10279, EC 5.1.3.25). Catalysed by dTDP-L-rhamnose 4-epimerase: KUV85_06355.

The pathway described above: Polyketide sugar unit biosynthesis - Nocardioides panacisoli
KEGG pathway npc00523
Class: Metabolism > Metabolism of terpenoids and polyketides
